Organism: Gossypium hirsutum
Source: MapMan bin assignment (PLAZA 5.0)

Genes assigned to this bin (68):
Gohir.A01G141389, Gohir.A02G012400, Gohir.A02G012600, Gohir.A02G093800, Gohir.A03G035200, Gohir.A03G065866, Gohir.A03G065900, Gohir.A03G091400, Gohir.A03G095200, Gohir.A03G123700, Gohir.A04G110700, Gohir.A05G068000, Gohir.A05G122400, Gohir.A05G122450, Gohir.A05G397800, Gohir.A06G098800, Gohir.A06G156100, Gohir.A07G158800, Gohir.A07G158900, Gohir.A07G184300, Gohir.A07G196000, Gohir.A08G196200, Gohir.A09G032100, Gohir.A09G040300, Gohir.A09G085600,
Gohir.A09G104800, Gohir.A09G231400, Gohir.A10G072800, Gohir.A10G138100, Gohir.A10G138200, Gohir.A10G138300, Gohir.A10G168800, Gohir.A10G192000, Gohir.A11G072000, Gohir.A11G155900, Gohir.A13G064000, Gohir.D01G132300, Gohir.D02G013200, Gohir.D02G111700, Gohir.D02G113500, Gohir.D02G114101, Gohir.D02G119800, Gohir.D03G092432, Gohir.D03G133000, Gohir.D04G018200, Gohir.D04G151000, Gohir.D05G071000, Gohir.D05G123300, Gohir.D06G101000, Gohir.D06G162400,
Gohir.D07G167500, Gohir.D07G167600, Gohir.D07G191100, Gohir.D07G202400, Gohir.D08G213300, Gohir.D09G032200, Gohir.D09G040975, Gohir.D09G085600, Gohir.D09G101500, Gohir.D09G232500, Gohir.D10G078200, Gohir.D10G128500, Gohir.D10G128600, Gohir.D10G128700, Gohir.D10G175000, Gohir.D11G076000, Gohir.D11G162800, Gohir.D13G057900

MapMan bin: RNA biosynthesis > transcriptional regulation > transcription factor (FRS/FRF)
Identifier: 15.5.44
Parent bin: RNA biosynthesis > transcriptional regulation
